Glutathione metabolism in Flavobacterium succinicans

Class: Sulfur metabolism. Proteins placed by automatic annotation (unreviewed entries).

Member: gamma-glutamyltransferase (EC 2.3.2.2); glutathione gamma-glutamate hydrolase (EC 3.4.19.13). Genes: ggt_2 (FLB_09660, A0A199XTZ4)
  an N-terminal (5-L-glutamyl)-[peptide] + an alpha-amino acid = 5-L-glutamyl amino acid + an N-terminal L-alpha-aminoacyl-[peptide] [RHEA:23904]
  glutathione + H2O = L-cysteinylglycine + L-glutamate [RHEA:28807]
  an S-substituted glutathione + H2O = an S-substituted L-cysteinylglycine + L-glutamate [RHEA:59468]
Member: gamma-glutamyltransferase (EC 2.3.2.2); glutathione gamma-glutamate hydrolase (EC 3.4.19.13). Genes: SAMN05444143_10724 (A0A1I4WQ62)
  an N-terminal (5-L-glutamyl)-[peptide] + an alpha-amino acid = 5-L-glutamyl amino acid + an N-terminal L-alpha-aminoacyl-[peptide] [RHEA:23904]
  an S-substituted glutathione + H2O = an S-substituted L-cysteinylglycine + L-glutamate [RHEA:59468]
  glutathione + H2O = L-cysteinylglycine + L-glutamate [RHEA:28807]
Member: glutathione gamma-glutamate hydrolase (EC 3.4.19.13); gamma-glutamyltransferase (EC 2.3.2.2). Genes: ggt_1 (FLB_09650, A0A199XUW8)
  an S-substituted glutathione + H2O = an S-substituted L-cysteinylglycine + L-glutamate [RHEA:59468]
  glutathione + H2O = L-cysteinylglycine + L-glutamate [RHEA:28807]
  an N-terminal (5-L-glutamyl)-[peptide] + an alpha-amino acid = 5-L-glutamyl amino acid + an N-terminal L-alpha-aminoacyl-[peptide] [RHEA:23904]
